Organism: Vibrio galatheae. Proteins placed by automatic annotation (unreviewed entries).

Sub-pathway: 1,4-dihydroxy-2-naphthoate from chorismate
Step 1 of 7: isochorismate synthase (EC 5.4.4.2). Genes: menF (TW81_08300, A0A0F4NKX0)
  chorismate = isochorismate [RHEA:18985]
Step 2 of 7: 2-succinyl-5-enolpyruvyl-6-hydroxy-3-cyclohexene-1-carboxylic-acid synthase (EC 2.2.1.9). Genes: menD (TW81_08305, A0A0F4NK30)
  isochorismate + 2-oxoglutarate + H(+) = 5-enolpyruvoyl-6-hydroxy-2-succinyl-cyclohex-3-ene-1-carboxylate + CO2 [RHEA:25593]
Step 3 of 7: 2-succinyl-6-hydroxy-2,4-cyclohexadiene-1-carboxylate synthase (EC 4.2.99.20). Genes: menH (TW81_08310, A0A0F4NK04)
  5-enolpyruvoyl-6-hydroxy-2-succinyl-cyclohex-3-ene-1-carboxylate = (1R,6R)-6-hydroxy-2-succinyl-cyclohexa-2,4-diene-1-carboxylate + pyruvate [RHEA:25597]
Step 4 of 7: o-succinylbenzoate synthase (EC 4.2.1.113). Genes: menC (TW81_08320, A0A0F4NK89)
  (1R,6R)-6-hydroxy-2-succinyl-cyclohexa-2,4-diene-1-carboxylate = 2-succinylbenzoate + H2O [RHEA:10196]
Step 6 of 7: 1,4-dihydroxy-2-naphthoyl-CoA synthase (EC 4.1.3.36). Genes: menB (TW81_08315, A0A0F4NN37)
  2-succinylbenzoyl-CoA + H(+) = 1,4-dihydroxy-2-naphthoyl-CoA + H2O [RHEA:26562]

Pathway: 1,4-dihydroxy-2-naphthoate biosynthesis (quinol/quinone metabolism) in Vibrio galatheae.
